Protein glycosylation in Corynebacterium matruchotii ATCC 14266

Class: Protein modification. Proteins placed by automatic annotation (unreviewed entries).

Other members. Genes: HMPREF0299_5601 (E0DIT8)
